UMP biosynthesis via de novo pathway in Solirubrobacter pauli

Class: Pyrimidine metabolism. Proteins placed by automatic annotation (unreviewed entries).

Sub-pathway: (S)-dihydroorotate from bicarbonate
Step 1 of 3: carbamoyl-phosphate synthase (glutamine-hydrolyzing) (EC 6.3.5.5); glutaminase (EC 3.5.1.2). Genes: carA (C8N24_5548, A0A660L2J0)
  hydrogencarbonate + L-glutamine + 2 ATP + H2O = carbamoyl phosphate + L-glutamate + 2 ADP + phosphate + 2 H(+) [RHEA:18633]
  L-glutamine + H2O = L-glutamate + NH4(+) [RHEA:15889]
Step 1 of 3: carbamoyl-phosphate synthase (glutamine-hydrolyzing) (EC 6.3.5.5); carbamoyl-phosphate synthase (ammonia) (EC 6.3.4.16). Genes: carB (C8N24_5547, A0A660L2T3)
  hydrogencarbonate + L-glutamine + 2 ATP + H2O = carbamoyl phosphate + L-glutamate + 2 ADP + phosphate + 2 H(+) [RHEA:18633]
  hydrogencarbonate + NH4(+) + 2 ATP = carbamoyl phosphate + 2 ADP + phosphate + 2 H(+) [RHEA:18029]
Step 2 of 3: aspartate carbamoyltransferase (EC 2.1.3.2). Genes: pyrB (C8N24_5550, A0A660L0R8)
  carbamoyl phosphate + L-aspartate = N-carbamoyl-L-aspartate + phosphate + H(+) [RHEA:20013]
Step 3 of 3: dihydroorotase (EC 3.5.2.3). Genes: pyrC (C8N24_5549, A0A660L0Z1)
  (S)-dihydroorotate + H2O = N-carbamoyl-L-aspartate + H(+) [RHEA:24296]

Sub-pathway: orotate from (S)-dihydroorotate (quinone route)
Step 1 of 1: dihydroorotate dehydrogenase (quinone) (EC 1.3.5.2). Genes: pyrD (C8N24_2166, A0A660LEI2)
  (S)-dihydroorotate + a quinone = orotate + a quinol [RHEA:30187]

Sub-pathway: UMP from orotate
Step 1 of 2: orotate phosphoribosyltransferase (EC 2.4.2.10). Genes: pyrE (C8N24_2359, A0A660LF15)
  orotidine 5'-phosphate + diphosphate = orotate + 5-phospho-alpha-D-ribose 1-diphosphate [RHEA:10380]
Step 2 of 2: orotidine-5'-phosphate decarboxylase (EC 4.1.1.23). Genes: C8N24_3941 (A0A660LKH9)
  orotidine 5'-phosphate + H(+) = UMP + CO2 [RHEA:11596]

Not placed at a step:
Other members. Genes: C8N24_1664 (A0A660LD92)
